Polypeptide chain elongation in Tepidimonas aquatica

Class: Protein biosynthesis. Proteins placed by automatic annotation (unreviewed entries).

Other members. Genes: efp (Taqua_01913, A0A554WHC6)
